Organism: Pseudomonas putida KT2440, genome GCF_000007565.2 (Gammaproteobacteria); 19 of 24 orthologous groups of one pathway present.

- CysG, Uroporphyrinogen-III C-methyltransferase (COG0007; EC 2.1.1.107): PP_RS10850 (WP_010953091.1, 246 aa), PP_RS20800 (WP_010954807.1, 463 aa)
  uroporphyrinogen III + 2 S-adenosyl-L-methionine = precorrin-2 + 2 S-adenosyl-L-homocysteine + H(+)
- CobF, Precorrin-2 methylase (COG2243; EC 2.1.1.130): PP_RS19585 (WP_010954594.1, 249 aa), PP_RS25200 (WP_049586741.1, 243 aa)
  precorrin-2 + S-adenosyl-L-methionine = precorrin-3A + S-adenosyl-L-homocysteine + H(+)
- CobJ, Precorrin-3B methylase (COG1010; EC 2.1.1.131): PP_RS25195 (WP_010955435.1, 565 aa)
  precorrin-3B + S-adenosyl-L-methionine = precorrin-4 + S-adenosyl-L-homocysteine + 3 H(+)
- CobM, Precorrin-4 methylase (COG2875; EC 2.1.1.133;EC 2.1.1.271): PP_RS17755 (WP_010954279.1, 250 aa)
  precorrin-4 + S-adenosyl-L-methionine = precorrin-5 + S-adenosyl-L-homocysteine; Co-precorrin-4 + S-adenosyl-L-methionine = Co-precorrin-5A + S-adenosyl-L-homocysteine + H(+)
- CobK, Precorrin-6x reductase (COG2099; EC 1.3.1.54): PP_RS25225 (WP_010955440.1, 239 aa)
  precorrin-6B + NADP(+) = precorrin-6A + NADPH + 2 H(+)
- CobL, Precorrin-6B methylase 1 (COG2241; EC 2.1.1.132): PP_RS25215 (WP_010955438.1, 403 aa)
  precorrin-6B + 2 S-adenosyl-L-methionine = precorrin-8X + 2 S-adenosyl-L-homocysteine + CO2 + 3 H(+)
- CobL, Precorrin-6B methylase 2 (COG2242; EC 2.1.1.132): PP_RS25215 (WP_010955438.1, 403 aa)
  precorrin-6B + 2 S-adenosyl-L-methionine = precorrin-8X + 2 S-adenosyl-L-homocysteine + CO2 + 3 H(+)
- CobH, Precorrin-8X methylmutase CbiC/CobH (COG2082; EC 5.4.99.61): PP_RS25205 (WP_003249670.1, 208 aa)
  precorrin-8X + 3 H(+) = hydrogenobyrinate
- CobB, Cobyrinic acid a,c-diamide synthase (COG1797; EC 6.3.5.9;EC6.3.5.11): PP_RS08610 (WP_010952727.1, 431 aa)
  hydrogenobyrinate + 2 L-glutamine + 2 ATP + 2 H2O = hydrogenobyrinate a,c-diamide + 2 L-glutamate + 2 ADP + 2 phosphate + 2 H(+); cob(II)yrinate + 2 L-glutamine + 2 ATP + 2 H2O = cob(II)yrinate a,c diamide + 2 L-glutamate + 2 ADP + 2 phosphate + 2 H(+)
- CobN, Cobalamin biosynthesis protein CobN, Mg-chelatase (COG1429; EC 6.6.1.2): PP_RS18235 (WP_010954366.1, 1253 aa)
  hydrogenobyrinate a,c-diamide + Co(2+) + ATP + H2O = cob(II)yrinate a,c diamide + ADP + phosphate + 5 H(+)
- BtuR, ATP:corrinoid adenosyltransferase (COG2109; EC 2.5.1.17): PP_RS08605 (WP_003252448.1, 203 aa)
  (1) 2 cob(II)alamin + reduced [electron-transfer flavoprotein] + 2 ATP = 2 adenosylcob(III)alamin + 2 triphosphate + oxidized [electron-transfer flavoprotein] + 3 H(+). (2) 2 cob(II)yrinate a,c diamide + reduced [electron-transfer flavoprotein] + 2 ATP = 2 adenosylcob(III)yrinate a,c-diamide + 2 triphosphate + oxidized [electron-transfer flavoprotein] + 3 H(+)
- PduO, Cob(II)alamin adenosyltransferase (COG2096; EC 2.5.1.17): PP_RS06975 (WP_010952464.1, 188 aa)
  (1) 2 cob(II)alamin + reduced [electron-transfer flavoprotein] + 2 ATP = 2 adenosylcob(III)alamin + 2 triphosphate + oxidized [electron-transfer flavoprotein] + 3 H(+). (2) 2 cob(II)yrinate a,c diamide + reduced [electron-transfer flavoprotein] + 2 ATP = 2 adenosylcob(III)yrinate a,c-diamide + 2 triphosphate + oxidized [electron-transfer flavoprotein] + 3 H(+)
- CobQ, Cobyric acid synthase (COG1492; EC 6.3.5.10): PP_RS08630 (WP_010952731.1, 484 aa)
  adenosylcob(III)yrinate a,c-diamide + 4 L-glutamine + 4 ATP + 4 H2O = adenosylcob(III)yrate + 4 L-glutamate + 4 ADP + 4 phosphate + 4 H(+)
- CbiB, Cobalamin biosynthesis protein CobD/CbiB (COG1270; EC 6.3.1.10): PP_RS08620 (WP_049587220.1, 302 aa)
  (1) (R)-1-aminopropan-2-yl phosphate + adenosylcob(III)yrate + ATP = adenosylcob(III)inamide phosphate + ADP + phosphate + H(+). (2) (R)-1-aminopropan-2-ol + adenosylcob(III)yrate + ATP = adenosylcob(III)inamide + ADP + phosphate + H(+)
- CobU, Adenosyl cobinamide kinase/adenosyl cobinamide phosphate guanylyltransferase (COG2087; EC 2.7.7.62;EC 2.7.1.156): PP_RS08635 (WP_003252463.1, 173 aa)
  adenosylcob(III)inamide phosphate + GTP + H(+) = adenosylcob(III)inamide-GDP + diphosphate; (1) adenosylcob(III)inamide + GTP = adenosylcob(III)inamide phosphate + GDP + H(+). (2) adenosylcob(III)inamide + ATP = adenosylcob(III)inamide phosphate + ADP + H(+)
- CobS, Cobalamin synthase CobS (adenosylcobinamide-GDP ribazoletransferase) (COG0368; EC 2.7.8.26): PP_RS08650 (WP_014860997.1, 240 aa)
  (1) alpha-ribazole + adenosylcob(III)inamide-GDP = adenosylcob(III)alamin + GMP + H(+). (2) alpha-ribazole 5'-phosphate + adenosylcob(III)inamide-GDP = adenosylcob(III)alamin 5'-phosphate + GMP + H(+)
- CbiG, Cobalt-precorrin 5A hydrolase (COG2073; EC 3.7.1.12): PP_RS17750 (WP_020190465.1, 128 aa), PP_RS25195 (WP_010955435.1, 565 aa)
  Co-precorrin-5A + H2O = Co-precorrin-5B + acetaldehyde + H(+)
- CbiD, Cobalt-precorrin-5B methyltransferase (COG1903; EC 2.1.1.195): PP_RS25220 (WP_010955439.1, 364 aa)
  Co-precorrin-5B + S-adenosyl-L-methionine = Co-precorrin-6A + S-adenosyl-L-homocysteine
- CobT, NaMN:DMB phosphoribosyltransferase (COG2038; EC 2.4.2.21): PP_RS08640 (WP_010952732.1, 351 aa)
  5,6-dimethylbenzimidazole + nicotinate beta-D-ribonucleotide = alpha-ribazole 5'-phosphate + nicotinate + H(+)
Not found in this genome: CobT2 (COG4547), CobY (COG2266), CbiK (COG4822), SirB (COG2138), CbiZ (COG1865)

Pathway or system: Cobalamine/B12 biosynthesis.
